A KEGG organism pathway
Organism: Rhodoblastus sp. SSC7 (Prokaryotes > Bacteria > Alphaproteobacteria > Rhodoblastus)
Projected from a reference pathway through KEGG orthologs, so not all of it need apply to this organism.
Only part of this genome's gene assignments is listed here.

Interactions and regulation (reference wiring, genes placed by orthology)
  D-Mannose is linked to HZY79_01490 [manXa] (relation type not given).
  HZY79_01490 [manXa] is linked to D-Mannose 6-phosphate (relation type not given).
  Nitrogen is linked to ptsN (relation type not given).

Genes
  HZY79_01490: PTS sugar transporter subunit IIA [K02793; EC 2.7.1.191]
  ptsN (HZY79_02510): nitrogen PTS system EIIA component [K02806; EC 2.7.1.-]
  ptsP (HZY79_07365): phosphoenolpyruvate--protein phosphotransferase [K08484; EC 2.7.3.9]

The pathway described above: Phosphotransferase system (PTS) - Rhodoblastus sp. SSC7
KEGG pathway rhj02060
Class: Environmental Information Processing > Membrane transport
